Tyrosine, Tryptophan, and Phenylalanine Metabolism in Sunxiuqinia dokdonensis DH1
Subsystem of EMBL GEMs Sunxiuqinia dokdonensis DH1, a genome-scale metabolic model of Sunxiuqinia dokdonensis DH1. It holds 24 reactions and 24 genes.
The model file names no subsystems; reactions are grouped by the subsystem or pathway that their identifiers have in BiGG, VMH, KEGG or MetaCyc, so a group may be only a fragment of its pathway.

1. 3-deoxy-D-arabino-heptulosonate 7-phosphate synthetase (DDPA), EC 2.5.1.54
   D-Erythrose 4-phosphate + H2O + Phosphoenolpyruvate -> 2-Dehydro-3-deoxy-D-arabino-heptonate 7-phosphate + Phosphate  (cytosol)
   Genes: WP_053183768.1

2. 3-dehydroquinate synthase (DHQS), EC 4.2.3.4
   2-Dehydro-3-deoxy-D-arabino-heptonate 7-phosphate -> 3-Dehydroquinate + Phosphate  (cytosol)
   Genes: WP_053179580.1 or WP_053180533.1

3. 3-dehydroquinate dehydratase, irreversible (DHQTi), EC 4.2.1.10
   3-Dehydroquinate -> 3-Dehydroshikimate + H2O  (cytosol)
   Genes: WP_053184476.1

4. Shikimate dehydrogenase (SHK3Dr), EC 1.1.1.282
   3-Dehydroshikimate + H+ + Nicotinamide adenine dinucleotide phosphate - reduced <-> Nicotinamide adenine dinucleotide phosphate + Shikimate  (cytosol)
   Genes: WP_053182598.1

5. Shikimate kinase (SHKK), EC 2.7.1.71
   ATP + Shikimate -> ADP + H+ + Shikimate 5-phosphate  (cytosol)
   Genes: WP_053180533.1

6. 3-phosphoshikimate 1-carboxyvinyltransferase (PSCVT), EC 2.5.1.19
   Phosphoenolpyruvate + Shikimate 5-phosphate <-> 5-O-(1-Carboxyvinyl)-3-phosphoshikimate + Phosphate  (cytosol)
   Genes: WP_053179615.1

7. Chorismate synthase (CHORS), EC 4.2.3.5
   5-O-(1-Carboxyvinyl)-3-phosphoshikimate -> Chorismate + Phosphate  (cytosol)
   Genes: WP_053182177.1

8. Anthranilate synthase (ANS), EC 4.1.3.27
   Chorismate + L-Glutamine -> Anthranilate + L-Glutamate + H+ + Pyruvate  (cytosol)
   Genes: WP_053179902.1 or WP_053179905.1 or (WP_053179902.1 and WP_053179903.1)

9. Anthranilate phosphoribosyltransferase (ANPRT), EC 2.4.2.18
   Anthranilate + 5-Phospho-alpha-D-ribose 1-diphosphate -> Diphosphate + N-(5-Phospho-D-ribosyl)anthranilate  (cytosol)
   Genes: WP_053179902.1 or WP_053179905.1

10. Phosphoribosylanthranilate isomerase (irreversible) (PRAIi), EC 5.3.1.24
   N-(5-Phospho-D-ribosyl)anthranilate -> 1-(2-Carboxyphenylamino)-1-deoxy-D-ribulose 5-phosphate  (cytosol)
   Genes: WP_053179909.1

11. Indole-3-glycerol-phosphate synthase (IGPS), EC 4.1.1.48
   1-(2-Carboxyphenylamino)-1-deoxy-D-ribulose 5-phosphate + H+ -> C'-(3-Indolyl)-glycerol 3-phosphate + CO2 + H2O  (cytosol)
   Genes: WP_053179907.1

12. Tryptophan synthase (indoleglycerol phosphate) (TRPS1), EC 4.2.1.20
   C'-(3-Indolyl)-glycerol 3-phosphate + L-Serine -> Glyceraldehyde 3-phosphate + H2O + L-Tryptophan  (cytosol)
   Genes: WP_053179914.1 or (WP_053179911.1 and WP_053179914.1) or (WP_053179914.1 and WP_053186743.1)

13. Tryptophanase (L-tryptophan) (TRPAS2), EC 4.1.99.1
   H2O + L-Tryptophan <-> Indole + Ammonium + Pyruvate  (cytosol)
   Genes: WP_053184388.1

14. Tryptophan synthase (indole) (TRPS2), EC 4.2.1.20
   Indole + L-Serine -> H2O + L-Tryptophan  (cytosol)
   Genes: WP_053179911.1 or WP_053186743.1

15. Tryptophan synthase (indoleglycerol phosphate) (TRPS3), EC 4.2.1.20
   C'-(3-Indolyl)-glycerol 3-phosphate -> Glyceraldehyde 3-phosphate + Indole  (cytosol)
   Genes: WP_053179914.1

16. Phenylalanine transaminase (PHETA1), EC 2.6.1.9
   2-Oxoglutarate + L-Phenylalanine <-> L-Glutamate + Phenylpyruvate  (cytosol)
   Genes: WP_053184099.1 or WP_053187167.1

17. Tyrosine transaminase (TYRTA), EC 2.6.1.1, 2.6.1.5, 2.6.1.57
   2-Oxoglutarate + L-Tyrosine <-> 3-(4-Hydroxyphenyl)pyruvate + L-Glutamate  (cytosol)
   Genes: WP_053184099.1 or WP_053187167.1

18. Indolepyruvate ferredoxin oxidoreductase (hydroxyphenylpyvurate) (IOR3b)
   3-(4-Hydroxyphenyl)pyruvate + Coenzyme A + Ferredoxin (oxidized form 4:2) <-> CO2 + H+ + 4 Hydroxyphenylacetyl CoA C29H42N7O18P3S + Ferredoxin (reduced form 4:2)  (cytosol)
   Genes: WP_053179359.1 and WP_053179361.1 and WP_053179364.1 and WP_082326261.1

19. Indolepyruvate ferredoxin oxidoreductase (phenylpyvurate) (IOR2b)
   Coenzyme A + Phenylpyruvate + Ferredoxin (oxidized form 4:2) <-> CO2 + H+ + Phenylacetyl-CoA + Ferredoxin (reduced form 4:2)  (cytosol)
   Genes: WP_053179359.1 and WP_053179361.1 and WP_053179364.1 and WP_082326261.1

20. Indolepyruvate ferredoxin oxidoreductase (IORb)
   Coenzyme A + Indolepyruvate + Ferredoxin (oxidized form 4:2) <-> CO2 + H+ + Ferredoxin (reduced form 4:2) + S-2-(indol-3-yl)acetyl-CoA  (cytosol)
   Genes: WP_053179359.1 and WP_053179361.1 and WP_053179364.1 and WP_082326261.1

21. Chorismate mutase (CHORM), EC 5.4.99.5
   Chorismate -> Prephenate  (cytosol)
   Genes: WP_053179354.1 or WP_053183768.1

22. Prephenate dehydrogenase (PPND), EC 1.3.1.12
   Nicotinamide adenine dinucleotide + Prephenate -> 3-(4-Hydroxyphenyl)pyruvate + CO2 + Nicotinamide adenine dinucleotide - reduced  (cytosol)
   Genes: WP_053183770.1

23. Prephenate dehydratase (PPNDH), EC 4.2.1.91
   H+ + Prephenate -> CO2 + H2O + Phenylpyruvate  (cytosol)
   Genes: WP_053179354.1

24. Indole 3 pyruvate decarboxylase (INDPYRD), EC 4.1.1.74
   H+ + Indolepyruvate <-> CO2 + Indole 3 acetaldehyde  (cytosol)